Protein neddylation in Bugula neritina

Class: Protein modification. Proteins placed by automatic annotation (unreviewed entries).

Other members. Genes: EB796_020665 (A0A7J7J6G5)
